Pathway: Ubiquitin mediated proteolysis - Peromyscus leucopus (white-footed mouse)
KEGG pathway pleu04120
Organism: Peromyscus leucopus (white-footed mouse) (Eukaryotes > Animals > Mammals > Rodents)
Genes are placed on KEGG's reference pathway by orthology. The organism may not use every step.
Class: Genetic Information Processing > Folding, sorting and degradation

Genes
- Cdc34 (114684117): ubiquitin-conjugating enzyme E2 R [K02207; EC 2.3.2.23]
- 114691871: ubiquitin-conjugating enzyme E2 R [K02207; EC 2.3.2.23]
- Ube2r2 (114703246): ubiquitin-conjugating enzyme E2 R [K02207; EC 2.3.2.23]
- 114706383: ubiquitin-conjugating enzyme E2 R [K02207; EC 2.3.2.23]
- Uba52 (114682888): ubiquitin-60S ribosomal protein L40 [K02927]
- 114703139: ubiquitin-like [K02977]
- Rps27a (114708319): ubiquitin-40S ribosomal protein S27a [K02977]
- Skp1 (114683050): S-phase kinase-associated protein 1 [K03094]
- 114699340: S-phase kinase-associated protein 1 [K03094]
- Traf6 (114710754): TNF receptor-associated factor 6 [K03175; EC 2.3.2.27]
- Uba1 (114703842): ubiquitin-like modifier-activating enzyme 1 [K03178; EC 6.2.1.45]
- Cul1 (114698005): cullin-1 [K03347]
- Anapc1 (114709522): anaphase-promoting complex subunit 1 isoform X1 [K03348]
- Anapc2 (114692776): anaphase-promoting complex subunit 2 [K03349]
- Cdc27 (114702279): cell division cycle protein 27 homolog isoform X1 [K03350]
- Anapc4 (114690903): anaphase-promoting complex subunit 4 [K03351]
- Anapc5 (114704554): anaphase-promoting complex subunit 5 isoform X1 [K03352]
- Cdc16 (114701233): cell division cycle protein 16 homolog isoform X1 [K03353]
- Anapc7 (114704561): anaphase-promoting complex subunit 7 isoform X3 [K03354]
- Cdc23 (114705117): cell division cycle protein 23 homolog [K03355]
- Anapc10 (114701641): anaphase-promoting complex subunit 10 [K03357]
- Anapc11 (114680630): anaphase-promoting complex subunit 11 [K03358]
- Cdc26 (114683729): anaphase-promoting complex subunit CDC26 [K03359]
- Fbxw11 (114683476): F-box/WD repeat-containing protein 11 isoform X1 [K03362]
- Btrc (114708125): F-box/WD repeat-containing protein 1A isoform X1 [K03362]
- Cdc20 (114709350): cell division cycle protein 20 homolog [K03363]
- Fzr1 (114688374): fizzy-related protein homolog [K03364]
- Rbx1 (114694298): E3 ubiquitin-protein ligase RBX1 [K03868; EC 2.3.2.32]
- 114707186: E3 ubiquitin-protein ligase RBX1-like [K03868; EC 2.3.2.32]
- Cul3 (114703314): cullin-3 isoform X1 [K03869]
- Vhl (114689616): von Hippel-Lindau disease tumor suppressor [K03871]
- 119086770: von Hippel-Lindau disease tumor supressor [K03871]
- 114683462: elongin-C-like [K03872]
- Eloc (114690123): elongin-C [K03872]
- 114692175: elongin-C-like [K03872]
- Elob (114680792): elongin-B [K03873]
- 114684495: elongin-B-like [K03873]
- 114688345: elongin-B-like [K03873]
- 114689282: elongin-B-like [K03873]
- 114692290: LOW QUALITY PROTEIN: elongin-B-like [K03873]
- 114701918: elongin-B-like [K03873]
- 114681382: F-box and leucine-rich repeat protein 1 (S-phase kinase-associated protein 2) [K03875]
- Skp2 (114697360): S-phase kinase-associated protein 2 isoform X1 [K03875]
- Map3k1 (114702950): LOW QUALITY PROTEIN: mitogen-activated protein kinase kinase kinase 1 [K04416; EC 2.7.11.25]
- Siah1 (114709965): E3 ubiquitin-protein ligase SIAH1 isoform X1 [K04506; EC 2.3.2.27]
- 114682709: ubiquitin-conjugating enzyme E2 L3 [K04552; EC 2.3.2.23]
- Ube2l6 (114710124): ubiquitin/ISG15-conjugating enzyme E2 L6 [K04553; EC 2.3.2.23]
- Ube2j2 (114708249): ubiquitin-conjugating enzyme E2 J2 [K04554; EC 2.3.2.23]
- Ube2g2 (114696532): ubiquitin-conjugating enzyme E2 G2 isoform X1 [K04555; EC 2.3.2.23]
- Prkn (114691391): E3 ubiquitin-protein ligase parkin isoform X1 [K04556; EC 2.3.2.31]
- Ube2k (114702023): ubiquitin-conjugating enzyme (huntingtin interacting protein 2) [K04649; EC 2.3.2.23]
- Smurf2 (114690425): E3 ubiquitin-protein ligase SMURF2 [K04678; EC 2.3.2.26]
- Smurf1 (114707571): E3 ubiquitin-protein ligase SMURF1 isoform X1 [K04678; EC 2.3.2.26]
- Socs1 (114695565): suppressor of cytokine signaling 1 [K04694]
- Socs3 (114708967): suppressor of cytokine signaling 3 [K04696]
- Pias1 (114691625): E3 SUMO-protein ligase PIAS1 isoform X1 [K04706; EC 2.3.2.-]
- Cbl (114691162): E3 ubiquitin-protein ligase CBL isoform X1 [K04707; EC 2.3.2.27]
- Xiap (114701517): E3 ubiquitin-protein ligase XIAP [K04725; EC 2.3.2.27]
- Wwp2 (114706724): NEDD4-like E3 ubiquitin-protein ligase WWP2 [K05630; EC 2.3.2.26]
- Itch (114706546): E3 ubiquitin-protein ligase Itchy homolog isoform X1 [K05632; EC 2.3.2.26]
- Wwp1 (114704115): NEDD4-like E3 ubiquitin-protein ligase WWP1 isoform X1 [K05633; EC 2.3.2.26]
- Mdm2 (114693314): E3 ubiquitin-protein ligase Mdm2 isoform X1 [K06643; EC 2.3.2.27]
- Ube2c (114692707): ubiquitin-conjugating enzyme E2 C [K06688; EC 2.3.2.23]
- Ube2d3 (114683169): ubiquitin-conjugating enzyme E2 D3 isoform X1 [K06689; EC 2.3.2.23]
- 114689578: ubiquitin-conjugating enzyme E2 D [K06689; EC 2.3.2.23]
- 114691824: ubiquitin-conjugating enzyme E2 D [K06689; EC 2.3.2.23]
- Ube2d4 (114693987): ubiquitin-conjugating enzyme E2 D4 isoform X2 [K06689; EC 2.3.2.23]
- 114696801: ubiquitin-conjugating enzyme E2 D [K06689; EC 2.3.2.23]
- Ube2d1 (114698542): ubiquitin-conjugating enzyme E2 D1 [K06689; EC 2.3.2.23]
- Ube2d2 (114705096): ubiquitin-conjugating enzyme E2 D2 isoform X1 [K06689; EC 2.3.2.23]
- Rhobtb1 (114698531): Rho-related BTB domain-containing protein 1/2 [K07868]
- Rhobtb2 (114702688): Rho-related BTB domain-containing protein 1/2 [K07868]
- Mid1 (114704612): midline 1 [K08285; EC 2.3.2.27]
- Ubb (114682947): LOW QUALITY PROTEIN: polyubiquitin-B [K08770]
- Ubc (114710194): LOW QUALITY PROTEIN: polyubiquitin-C [K08770]
- Stub1 (114681199): E3 ubiquitin-protein ligase CHIP [K09561; EC 2.3.2.27]
- Pml (114708922): protein PML isoform X1 [K10054; EC 2.3.2.-]
- Fbxo2 (114709644): F-box only protein 2 [K10099]
- Ddb2 (114699687): DNA damage-binding protein 2 [K10140]
- Rchy1 (114701743): RING finger and CHY zinc finger domain-containing protein 1 [K10144; EC 2.3.2.27]
- Fbxw7 (114710179): F-box and WD-40 domain protein 7 [K10260]
- Fbxw8 (114699647): F-box and WD-40 domain protein 8 [K10264]
- Fbxo4 (114697330): F-box protein 4 [K10291]
- Klhl9 (114688451): kelch-like protein 9/13 [K10447]
- Klhl13 (114705410): kelch-like protein 9/13 [K10447]
- Keap1 (114695216): LOW QUALITY PROTEIN: kelch-like ECH-associated protein 1 [K10456]
- Ercc8 (114703434): DNA excision repair protein ERCC-8 isoform X1 [K10570]
- Det1 (114699874): de-etiolated-1 [K10571]
- Ube2a (114705419): ubiquitin-conjugating enzyme E2 A [K10573; EC 2.3.2.23]
- Ube2b (114683061): ubiquitin-conjugating enzyme E2 B [K10574; EC 2.3.2.23]
- Ube2g1 (114706361): ubiquitin-conjugating enzyme E2 G1 isoform X1 [K10575; EC 2.3.2.23]
- Ube2h (114691071): ubiquitin-conjugating enzyme E2 H [K10576; EC 2.3.2.23]
- Ube2i (114681219): SUMO-conjugating enzyme UBC9 [K10577]
- 114696769: ubiquitin-conjugating enzyme E2 I [K10577]
- Ube2j1 (114695429): ubiquitin-conjugating enzyme E2 J1 [K10578; EC 2.3.2.23]
- Ube2m (114703895): ubiquitin-conjugating enzyme E2 M [K10579; EC 2.3.2.34]
- Ube2n (114681934): ubiquitin-conjugating enzyme E2 N isoform X2 [K10580; EC 2.3.2.23]
- Ube2o (114707025): ubiquitin-conjugating enzyme E2 O [K10581; EC 2.3.2.24]
- Ube2q2 (114690305): ubiquitin-conjugating enzyme E2 Q [K10582; EC 2.3.2.23]
- Ube2ql1 (114696116): ubiquitin-conjugating enzyme E2 Q [K10582; EC 2.3.2.23]
- 114697642: ubiquitin-conjugating enzyme E2 Q [K10582; EC 2.3.2.23]
- Ube2q1 (114707904): ubiquitin-conjugating enzyme E2 Q [K10582; EC 2.3.2.23]
- Ube2s (114687712): ubiquitin-conjugating enzyme E2 S [K10583; EC 2.3.2.23]
- Ube2u (114693735): ubiquitin-conjugating enzyme E2 U [K10584; EC 2.3.2.23]
- Ube2z (114692921): ubiquitin-conjugating enzyme E2 Z [K10585; EC 2.3.2.23]
- Birc6 (114695967): baculoviral IAP repeat-containing protein 6 isoform X1 [K10586; EC 2.3.2.23]
- Ube3a (114681945): ubiquitin-protein ligase E3A isoform X1 [K10587; EC 2.3.2.26]
- Ube3b (114681309): ubiquitin-protein ligase E3 B [K10588; EC 2.3.2.26]
- Ube3c (114689760): ubiquitin-protein ligase E3 C [K10589; EC 2.3.2.26]
- 114682928: LOW QUALITY PROTEIN: E3 ubiquitin-protein ligase TRIP12-like [K10590; EC 2.3.2.26]
- 114699794: LOW QUALITY PROTEIN: E3 ubiquitin-protein ligase TRIP12-like [K10590; EC 2.3.2.26]
- Nedd4 (114690610): E3 ubiquitin-protein ligase NEDD4 isoform X1 [K10591; EC 2.3.2.26]
- Huwe1 (114702882): E3 ubiquitin-protein ligase HUWE1 [K10592; EC 2.3.2.26]
- Ubr5 (114683027): E3 ubiquitin-protein ligase EDD1 [K10593; EC 2.3.2.26]
- Herc2 (114708977): E3 ubiquitin-protein ligase HERC2 [K10595; EC 2.3.2.26]
- Ube4a (114691191): ubiquitin conjugation factor E4 A [K10596; EC 2.3.2.27]
- Ube4b (114709666): LOW QUALITY PROTEIN: ubiquitin conjugation factor E4 B [K10597; EC 2.3.2.27]
- Ppil2 (114682717): peptidyl-prolyl cis-trans isomerase-like 2 [K10598; EC 5.2.1.8]
- Prpf19 (114703409): pre-mRNA-processing factor 19 [K10599; EC 2.3.2.27]
- Ubox5 (114699497): U-box domain-containing protein 5 [K10600; EC 2.3.2.27]
- Syvn1 (114682080): LOW QUALITY PROTEIN: E3 ubiquitin-protein ligase synoviolin [K10601; EC 2.3.2.27]
- Nhlrc1 (114692063): E3 ubiquitin-protein ligase NHLRC1 [K10602; EC 2.3.2.27]
- Aire (114685810): autoimmune regulator [K10603]
- Mgrn1 (114710630): E3 ubiquitin-protein ligase MGRN1 isoform X1 [K10604; EC 2.3.2.27]
- Brca1 (114682837): LOW QUALITY PROTEIN: breast cancer type 1 susceptibility protein [K10605; EC 2.3.2.27]
- Fancl (114710742): E3 ubiquitin-protein ligase FANCL isoform X1 [K10606; EC 2.3.2.27]
- Trim32 (114705784): tripartite motif-containing protein 32 [K10607; EC 2.3.2.27]
- Trim37 (114699269): tripartite motif-containing protein 37 [K10608; EC 2.3.2.27]
- 114688000: LOW QUALITY PROTEIN: cullin-4A-like [K10609]
- Cul4a (114701247): cullin-4A isoform X1 [K10609]
- Cul4b (114709744): cullin-4B isoform X1 [K10609]
- Ddb1 (114703417): DNA damage-binding protein 1 isoform X2 [K10610]
- Rnf7 (114690975): RING-box protein 2 isoform X1 [K10611]
- Cul5 (114690280): cullin-5 [K10612]
- Cul7 (114705313): cullin 7 [K10613]
- Herc3 (114710941): E3 ubiquitin-protein ligase HERC3 [K10614; EC 2.3.2.26]
- Herc4 (114701127): E3 ubiquitin-protein ligase HERC4 [K10615; EC 2.3.2.26]
- Sae1 (114681410): ubiquitin-like 1-activating enzyme E1 A [K10684; EC 6.2.1.45]
- Uba2 (114698922): ubiquitin-like 1-activating enzyme E1 B [K10685; EC 6.2.1.45]
- Uba3 (114681788): NEDD8-activating enzyme E1 [K10686; EC 6.2.1.64]
- Ube2f (114700686): ubiquitin-conjugating enzyme E2 F [K10687; EC 2.3.2.34]
- Ube2w (114690122): ubiquitin-conjugating enzyme E2 W [K10688; EC 2.3.2.23, 2.3.2.25]
- Uba7 (114705238): ubiquitin-activating enzyme E1-like [K10698; EC 6.2.1.45]
- Uba6 (114708725): ubiquitin-activating enzyme E1-like protein 2 [K10699; EC 6.2.1.45]
- Anapc13 (114693536): anaphase-promoting complex subunit 13 [K12456]
- Nedd4l (114682635): E3 ubiquitin-protein ligase NEDD4-like isoform X3 [K13305; EC 2.3.2.26]
- 114708003: baculoviral IAP repeat-containing protein 2/3 [K16060]
- 114708004: baculoviral IAP repeat-containing protein 2/3 [K16060]
- Birc7 (114704189): baculoviral IAP repeat-containing protein 7 isoform X1 [K16061]
- Pias2 (114694887): E3 SUMO-protein ligase PIAS2 isoform X1 [K16063; EC 2.3.2.-]
- Pias3 (114680925): E3 SUMO-protein ligase PIAS3 isoform X1 [K16064; EC 2.3.2.-]
- Pias4 (114688119): LOW QUALITY PROTEIN: E3 SUMO-protein ligase PIAS4 [K16065; EC 2.3.2.27]
- Ube2e1 (114697425): ubiquitin-conjugating enzyme E2 E [K20217; EC 2.3.2.23]
- 114697426: ubiquitin-conjugating enzyme E2 E [K20217; EC 2.3.2.23]
- Ube2e3 (114703733): ubiquitin-conjugating enzyme E2 E [K20217; EC 2.3.2.23]
- 114709968: ubiquitin-conjugating enzyme E2 E [K20217; EC 2.3.2.23]
- Cblb (114691911): E3 ubiquitin-protein ligase CBL-B isoform X2 [K22517; EC 2.3.2.27]
- Cblc (114709869): E3 ubiquitin-protein ligase CBL-C [K22518; EC 2.3.2.27]
- Anapc15 (114706596): anaphase-promoting complex subunit 15 isoform X2 [K25228]
- Anapc16 (114704732): anaphase-promoting complex subunit 16 isoform X1 [K25229]
